# Vitamin B6 metabolism - Streptomyces leeuwenhoekii
KEGG pathway sle00750
Organism: Streptomyces leeuwenhoekii (Prokaryotes > Bacteria > Actinomycetota > Streptomyces)
Genes are placed on KEGG's reference pathway by orthology. The organism may not use every step.
Class: Metabolism > Metabolism of cofactors and vitamins

Reactions
* 2-Oxo-3-hydroxy-4-phosphobutanoate <=> O-Phospho-4-hydroxy-L-threonine. O-Phospho-4-hydroxy-L-threonine + 2-Oxoglutarate <=> 2-Oxo-3-hydroxy-4-phosphobutanoate + L-Glutamate (R05085, EC 2.6.1.52). Catalysed by phosphoserine aminotransferase: sle_39670.
* Pyridoxine phosphate => Pyridoxal phosphate. Pyridoxine phosphate + Oxygen <=> Hydrogen peroxide + Pyridoxal phosphate (R00278, EC 1.4.3.5). Catalysed by pyridoxamine 5'-phosphate oxidase: sle_40070, sle_39870.
* D-Ribose 5-phosphate + D-Glyceraldehyde 3-phosphate + L-Glutamine => Pyridoxal phosphate. D-Ribose 5-phosphate + D-Glyceraldehyde 3-phosphate + L-Glutamine <=> Pyridoxal phosphate + L-Glutamate + 3 H2O + Orthophosphate (R10089, EC 4.3.3.6). Catalysed by pyridoxal 5'-phosphate synthase pdxS subunit: sle_55880; pyridoxal 5'-phosphate synthase pdxT subunit: sle_55890.
* O-Phospho-4-hydroxy-L-threonine => 4-Hydroxy-L-threonine. O-Phospho-4-hydroxy-L-threonine + H2O <=> 4-Hydroxy-L-threonine + Orthophosphate (R05086, EC 4.2.3.1). Catalysed by threonine synthase: sle_23060, sle_39120.
* Pyridoxine <=> Pyridoxal. Pyridoxine + Oxygen <=> Pyridoxal + Hydrogen peroxide (R01711, EC 1.4.3.5). Catalysed by pyridoxamine 5'-phosphate oxidase: sle_40070, sle_39870.
* Pyridoxamine phosphate => Pyridoxal phosphate. Pyridoxamine phosphate + H2O + Oxygen <=> Pyridoxal phosphate + Ammonia + Hydrogen peroxide (R00277, EC 1.4.3.5). Catalysed by pyridoxamine 5'-phosphate oxidase: sle_40070, sle_39870.
* Pyridoxamine <=> Pyridoxal. Pyridoxamine + H2O + Oxygen <=> Pyridoxal + Ammonia + Hydrogen peroxide (R01710, EC 1.4.3.5). Catalysed by pyridoxamine 5'-phosphate oxidase: sle_40070, sle_39870.

Modules complete in this genome
* Pyridoxal phosphate biosynthesis, R5P + glyceraldehyde-3P + glutamine => pyridoxal-P (M00916)
